Organism: Brugia pahangi. Proteins placed by automatic annotation (unreviewed entries).

Sub-pathway: S-adenosyl-L-methionine from L-methionine
Step 1 of 1: methionine adenosyltransferase (EC 2.5.1.6). Genes: BPAG_LOCUS13466 (A0A0N4TX52)
  L-methionine + ATP + H2O = S-adenosyl-L-methionine + phosphate + diphosphate [RHEA:21080]

Pathway: S-adenosyl-L-methionine biosynthesis (amino-acid biosynthesis) in Brugia pahangi.
